Organism: Salvia bowleyana
Source: MapMan bin assignment (PLAZA 5.0)

Genes assigned to this bin (1):
- SalBow1G3128

MapMan bin: Cell cycle organisation > mitosis and meiosis > sister chromatid separation > spindle assembly checkpoint machinery > checkpoint protein (TANMEI)
Identifier: 13.3.4.5.7
Parent bin: Cell cycle organisation > mitosis and meiosis > sister chromatid separation > spindle assembly checkpoint machinery
